One subsystem of Path2Models BMID000000142021, a genome-scale metabolic model of Pyrobaculum oguniense (strain DSM 13380 / JCM 10595 / TE7): 1 reaction and 2 genes.
The model assigns no subsystems; reactions are grouped by the KEGG pathway of their KEGG reaction, so a group may be only a fragment of its pathway. Arrows are two-way because the pipeline did not curate directions.

- H2O + penicillin ⇌ 6-aminopenicillanic acid zwitterion + fatty acid anion in the intracellular. Penicillin amidohydrolase (EC 3.5.1.11), encoded by Pogu_0578 or Pogu_0814.

Genes: Pogu_0578, Pogu_0814

Subsystem: Penicillin and cephalosporin biosynthesis